Organism: Waddlia chondrophila WSU 86-1044, genome GCF_000092785.1 (Chlamydiota); 1 of 4 orthologous groups of one pathway present.

- TamB, Autotransporter translocation and assembly protein TamB (COG2911): WCW_RS05870 (WP_013182285.1, 767 aa)
Not found in this genome: FhaC (COG2831), Hia (COG5295), EstA (COG5571)

Pathway or system: Type V secretion system.
